Pathway: Mismatch repair - Humisphaera borealis
KEGG pathway hbs03430
Organism: Humisphaera borealis (Prokaryotes > Bacteria > Planctomycetota > Humisphaera)
Derived from the reference map by orthology, which does not show that the pathway is active here.
Class: Genetic Information Processing > Replication and repair

[Genes]
* mutS (IPV69_22790): DNA mismatch repair protein MutS [K03555]
* mutL (IPV69_09145): DNA mismatch repair endonuclease MutL [K03572]
* IPV69_05810: ATP-dependent helicase [K03657; EC 5.6.2.4]
* IPV69_11780: UvrD-helicase domain-containing protein [K03657; EC 5.6.2.4]
* IPV69_18285: ATP-dependent helicase [K03657; EC 5.6.2.4]
* xseA (IPV69_11115): exodeoxyribonuclease VII large subunit [K03601; EC 3.1.11.6]
* xseB (IPV69_22615): exodeoxyribonuclease VII small subunit [K03602; EC 3.1.11.6]
* IPV69_08055: DHH family phosphoesterase [K07462; EC 3.1.-.-]
* ssb (IPV69_16400): single-stranded DNA-binding protein [K03111]
* IPV69_22865: DNA polymerase III subunit alpha [K02337; EC 2.7.7.7]
* dnaN (IPV69_13690): DNA polymerase III subunit beta [K02338; EC 2.7.7.7]
* dnaX (IPV69_17295): DNA polymerase III subunit gamma/tau [K02343; EC 2.7.7.7]
* holA (IPV69_26285): DNA polymerase III subunit delta [K02340; EC 2.7.7.7]
* IPV69_14480: DNA polymerase III subunit delta' [K02341; EC 2.7.7.7]
* IPV69_25570: WYL domain-containing protein [K02342; EC 2.7.7.7]
* ligA (IPV69_25215): NAD-dependent DNA ligase LigA [K01972; EC 6.5.1.2]
